223184.29 (emmamglass/ProbioticsAndWomensHealth): Glyoxylate and dicarboxylate metabolism
Organism: Kocuria marina
12 reactions and 28 genes.
The model file names no subsystems; reactions are grouped by the subsystem or pathway that their identifiers have in BiGG, VMH, KEGG or MetaCyc, so a group may be only a fragment of its pathway.
Identifiers like cgy:CGLY_10085 are KEGG genes, often of other species, which seem to stand in for this genome's matching genes.

reaction | equation | compartment | EC | gene rule | PMID
Phosphoglycolate Phosphatase, Glyoxysomal | 2-Phosphoglycolate + H2O → Glycolate + Phosphate | cytosol | 3.1.3.18 | cgy:CGLY_10085 or kod:HBK84_06345 | -
(S)-2-Hydroxy-Acid Oxidase | O2 + Glycolate → H2O2 + Glyoxalate | cytosol | 1.1.3.15 | dao:Desac_0637 or pak:HMPREF0675_3844 or dsa:Desal_2571 | -
Glycolate dehydrogenase (NAD) | NAD + Glycolate ⇌ NADH + Glyoxalate + H+ | cytosol | 1.1.1.26, 1.1.1.29, 1.1.99.14 | hlc:CHINAEXTREME09210 or kod:HBK84_00230 | -
ICL | D-threo-Isocitric acid ⇌ Succinate + Glyoxalate | cytosol | 4.1.3.1 | kii:KocCE7_00985 | -
Glyoxylate Reductase (Nadp+) | NADP + Glycolate ⇌ NADPH + Glyoxalate + H+ | cytosol | 1.1.1.26, 1.1.1.79 | pbut:DTO10_26610 | -
CAT | 2 H2O2 → 2 H2O + O2 | cytosol | 1.11.1.21, 1.11.1.6 | krh:KRH_05290 or smal:SMALA_7130 or kod:HBK84_12105 or rsa:RSal33209_0845 | -
Formyltetrahydrofolate Hydrolase | H2O + 10-Formyltetrahydrofolate ⇌ Formate + H+ + Tetrahydrofolate | cytosol | 3.5.1.10 | kfv:AS188_03560 or kii:KocCE7_09715 | -
Nad+ Oxidoreductase | NAD + Formate → NADH + CO2 | cytosol | 1.17.1.9, 1.2.1.2 | krh:KRH_07770 or kod:HBK84_04125 or malg:MALG_04755 | -
Aminomethyltransferase | Glycine + Tetrahydrofolate + NAD ⇌ NH3 + 5-10-Methylenetetrahydrofolate + NADH + CO2 | cytosol | 1.4.4.2, 1.8.1.4, 2.1.2.10 | kii:KocCE7_03060 or kod:HBK84_07575 or kod:HBK84_07980 or keb:GXN75_02800 or kii:KocCE7_03065 or mac:MA_1652 or cthm:CFE_2278 or naj:B1756_10535 | -
(R)-Glycerate:NADP+ oxidoreductase | NADP + Glycerate ⇌ Tartronate semialdehyde + NADPH + H+ | cytosol | 1.1.1.60 | moy:CVS54_01209 | -
2-Hydroxy-3-Oxopropionate Reductase | NAD + Glycerate ⇌ NADH + H+ + Tartronate semialdehyde | cytosol | 1.1.1.60 | moy:CVS54_01209 | -
Hydroxypyruvate Aldose-Ketose-Isomerase | Hydroxypyruvate ⇌ Tartronate semialdehyde | cytosol | 5.3.1.22 | kii:KocCE7_10685 | -

Genes: kii:KocCE7_03060, kod:HBK84_07575, kod:HBK84_07980, keb:GXN75_02800, kii:KocCE7_03065, mac:MA_1652, cthm:CFE_2278, naj:B1756_10535, cgy:CGLY_10085, kod:HBK84_06345, krh:KRH_07770, kod:HBK84_04125, malg:MALG_04755, krh:KRH_05290, smal:SMALA_7130, kod:HBK84_12105, rsa:RSal33209_0845, dao:Desac_0637, pak:HMPREF0675_3844, dsa:Desal_2571, kfv:AS188_03560, kii:KocCE7_09715, hlc:CHINAEXTREME09210, kod:HBK84_00230, moy:CVS54_01209, kii:KocCE7_00985, pbut:DTO10_26610, kii:KocCE7_10685